One subsystem of 701042.4 (emmamglass/ProbioticsAndWomensHealth), a genome-scale metabolic model of Mycobacterium marseillense: 7 reactions and 11 genes.
The model file names no subsystems; reactions are grouped by the subsystem or pathway that their identifiers have in BiGG, VMH, KEGG or MetaCyc, so a group may be only a fragment of its pathway.
The model names genes by KEGG entries, such as abf:AMK58_23185. These are probably homologs, not this organism's own genes.

- Propionate + ATP -> Propionyladenylate + PPi in the cytosol. ATP:propanoate adenyltransferase (EC 6.2.1.1, 6.2.1.17), encoded by abf:AMK58_23185 or mmal:CKJ54_01975 or lok:Loa_02491 or msv:Mesil_1587 or rch:RUM_09930.
- CoA + Propionyladenylate <-> AMP + H+ + Propionyl-CoA in the cytosol. Propionyladenylate:Coa Propionyltransferase (EC 6.2.1.1, 6.2.1.17), encoded by abf:AMK58_23185 or mmal:CKJ54_01975 or lok:Loa_02491 or msv:Mesil_1587 or rch:RUM_09930.
- Phosphate + Propionyl-CoA <-> CoA + Propionyl phosphate in the cytosol. PTAALT-RXN (EC 2.3.1.-, 2.3.1.222, 2.3.1.8), encoded by mmal:CKJ54_22210.
- ATP + Propionate <-> Propionyl phosphate + ADP in the cytosol. ATP:propanoate phosphotransferase (EC 2.7.2.1, 2.7.2.15), encoded by mmal:CKJ54_22205.
- 2-Methylcitrate <-> cis-2-Methylaconitate + H2O in the cytosol. 2-Hydroxybutane-1,2,3-tricarboxylate hydro-lyase (EC 4.2.1.79), encoded by mmal:CKJ54_01440.
- Methylisocitrate <-> Pyruvate + Succinate in the cytosol. (2S,3R)-3-Hydroxybutane-1,2,3-tricarboxylate pyruvate-lyase (EC 4.1.3.30), encoded by mmal:CKJ54_01435 or asc:ASAC_1190.
- Pyruvate + Malonyl-CoA <-> Acetyl-CoA + Oxaloacetate in the cytosol. Malonyl-Coa:Pyruvate Carboxytransferase (EC 2.1.3.1), encoded by bsol:FSW04_00200.

Genes: abf:AMK58_23185, mmal:CKJ54_01975, lok:Loa_02491, msv:Mesil_1587, rch:RUM_09930, bsol:FSW04_00200, mmal:CKJ54_22205, mmal:CKJ54_01440, mmal:CKJ54_01435, asc:ASAC_1190, mmal:CKJ54_22210

Subsystem: Propanoate metabolism